S-adenosyl-L-methionine biosynthesis in Sporolactobacillus nakayamae

Class: Amino-acid biosynthesis. Proteins placed by automatic annotation (unreviewed entries).

Sub-pathway: S-adenosyl-L-methionine from L-methionine
Step 1 of 1: methionine adenosyltransferase (EC 2.5.1.6). Genes: metK (SAMN02982927_01648, A0A1I2RNW7)
  L-methionine + ATP + H2O = S-adenosyl-L-methionine + phosphate + diphosphate [RHEA:21080]
